A KEGG organism pathway
Organism: Nocardiopsis dassonvillei (Prokaryotes > Bacteria > Actinomycetota > Nocardiopsis)
The steps and any description are KEGG's general ones. This genome's genes are matched to them by orthology.

Reaction sequence 1
(1) L-Methionine => S-Adenosyl-L-methionine. Orthophosphate + Diphosphate + S-Adenosyl-L-methionine <=> ATP + L-Methionine + H2O (R00177, EC 2.5.1.6). Catalysed by S-adenosylmethionine synthetase: Ndas_3094.
(2) S-Adenosyl-L-methionine => S-Adenosyl-L-homocysteine. S-Adenosyl-L-methionine + DNA cytosine <=> S-Adenosyl-L-homocysteine + 5-Methylcytosine in DNA (R04858, EC 2.1.1.37). Catalysed by DNA (cytosine-5)-methyltransferase 1: Ndas_4240.
(3) S-Adenosyl-L-homocysteine => L-Homocysteine. S-Adenosyl-L-homocysteine + H2O <=> Adenosine + L-Homocysteine (R00192, EC 3.13.2.1). Catalysed by adenosylhomocysteinase: Ndas_3754, Ndas_3755.
(4) L-Serine + L-Homocysteine => L-Cystathionine. L-Serine + L-Homocysteine <=> L-Cystathionine + H2O (R01290, EC 4.2.1.22). Catalysed by cystathionine beta-synthase: Ndas_0083.

Reaction sequence 2 (genes listed for only part of it)
(1) L-Aspartate => 4-Phospho-L-aspartate. ATP + L-Aspartate <=> ADP + 4-Phospho-L-aspartate (R00480, EC 2.7.2.4). Catalysed by aspartate kinase: Ndas_4813.
(2) 4-Phospho-L-aspartate => L-Aspartate 4-semialdehyde. L-Aspartate 4-semialdehyde + Orthophosphate + NADP+ <=> 4-Phospho-L-aspartate + NADPH + H+ (R02291, EC 1.2.1.11). Catalysed by aspartate-semialdehyde dehydrogenase: Ndas_4812.
(3) L-Aspartate 4-semialdehyde <=> L-Homoserine. L-Homoserine + NAD+ <=> L-Aspartate 4-semialdehyde + NADH + H+ (R01773, EC 1.1.1.3). Catalysed by homoserine dehydrogenase: Ndas_0318. Alternatively: L-Homoserine + NADP+ <=> L-Aspartate 4-semialdehyde + NADPH + H+ (R01775, EC 1.1.1.3). Catalysed by homoserine dehydrogenase: Ndas_0318.
(4) L-Homoserine <=> O-Succinyl-L-homoserine. Reaction R01777. No gene is listed for this step.
(5) O-Succinyl-L-homoserine => L-Cystathionine. O-Succinyl-L-homoserine + L-Cysteine <=> L-Cystathionine + Succinate (R03260, EC 2.5.1.48). Catalysed by cystathionine gamma-synthase: Ndas_0085.
(6) From the product of step 3: L-Homoserine => O-Phospho-L-homoserine. ATP + L-Homoserine <=> ADP + O-Phospho-L-homoserine (R01771, EC 2.7.1.39). Catalysed by homoserine kinase: Ndas_0320.
(7) O-Phospho-L-homoserine => L-Cystathionine. Reaction R13363. No gene is listed for this step.
(8) L-Cystathionine => L-Homocysteine. Reaction R01286. No gene is listed for this step.
(9) L-Homocysteine => L-Methionine. 5-Methyltetrahydrofolate + L-Homocysteine <=> Tetrahydrofolate + L-Methionine (R00946, EC 2.1.1.13). Catalysed by 5-methyltetrahydrofolate--homocysteine methyltransferase: Ndas_1549. Alternatively: 5-Methyltetrahydropteroyltri-L-glutamate + L-Homocysteine <=> Tetrahydropteroyltri-L-glutamate + L-Methionine (R04405, EC 2.1.1.14). Catalysed by 5-methyltetrahydropteroyltriglutamate--homocysteine methyltransferase: Ndas_0802.

Further reactions
  S-Adenosylmethioninamine => 5'-Methylthioadenosine. S-Adenosylmethioninamine + Putrescine <=> 5'-Methylthioadenosine + Spermidine (R01920, EC 2.5.1.16). Catalysed by spermidine synthase: Ndas_5174.
  5'-Methylthioadenosine => 5-Methylthio-D-ribose. 5'-Methylthioadenosine + H2O <=> Adenine + 5-Methylthio-D-ribose (R01401, EC 3.2.2.9). Catalysed by adenosylhomocysteine nucleosidase: Ndas_4034.
  5'-Methylthioadenosine => S-Methyl-5-thio-D-ribose 1-phosphate. 5'-Methylthioadenosine + Orthophosphate <=> Adenine + S-Methyl-5-thio-D-ribose 1-phosphate (R01402, EC 2.4.2.28). Catalysed by purine-nucleoside/S-methyl-5'-thioadenosine phosphorylase / adenosine deaminase: Ndas_0901.
  S-Adenosyl-L-homocysteine => S-Ribosyl-L-homocysteine. S-Adenosyl-L-homocysteine + H2O <=> S-Ribosyl-L-homocysteine + Adenine (R00194, EC 3.2.2.9). Catalysed by adenosylhomocysteine nucleosidase: Ndas_4034.
  O-Acetyl-L-serine + Hydrogen sulfide => L-Cysteine. O-Acetyl-L-serine + Hydrogen sulfide <=> L-Cysteine + Acetate (R00897, EC 2.5.1.47). Catalysed by cysteine synthase: Ndas_3306.
  L-Homocysteine => L-Methionine. S-Methyl-L-methionine + L-Homocysteine <=> 2 L-Methionine (R11063, EC 2.1.1.10). Catalysed by homocysteine S-methyltransferase: Ndas_0891.
  O-Acetyl-L-homoserine => L-Homocysteine. O-Acetyl-L-homoserine + Thiosulfate + Thioredoxin + H+ <=> L-Homocysteine + Sulfite + Thioredoxin disulfide + Acetate (R02026). Catalysed by cystathionine gamma-synthase: Ndas_0085.
  O-Acetyl-L-homoserine => L-Cystathionine. O-Acetyl-L-homoserine + L-Cysteine <=> L-Cystathionine + Acetate (R03217, EC 2.5.1.48). Catalysed by cystathionine gamma-synthase: Ndas_0085.
  O-Succinyl-L-homoserine => 2-Oxobutanoate. O-Succinyl-L-homoserine + H2O <=> 2-Oxobutanoate + Succinate + Ammonia (R00999, EC 2.5.1.48). Catalysed by cystathionine gamma-synthase: Ndas_0085.
  2-Oxobutanoate <=> (S)-2-Aminobutanoate. (S)-2-Aminobutanoate + 2-Oxoglutarate <=> 2-Oxobutanoate + L-Glutamate (R10991, EC 2.6.1.42). Catalysed by branched-chain amino acid aminotransferase: Ndas_0176, Ndas_3272.
  (S)-2-Aminobutanoate => gamma-L-Glutamyl-L-2-aminobutyrate. ATP + L-Glutamate + (S)-2-Aminobutanoate <=> ADP + Orthophosphate + gamma-L-Glutamyl-L-2-aminobutyrate (R10993, EC 6.3.2.2). Catalysed by glutamate---cysteine ligase: Ndas_0637.
  O-Succinyl-L-homoserine => L-Homocysteine. O-Succinyl-L-homoserine + Hydrogen sulfide <=> L-Homocysteine + Succinate (R01288, EC 2.5.1.48). Catalysed by cystathionine gamma-synthase: Ndas_0085.
  L-Cysteine <=> Pyruvate. L-Cysteine + H2O <=> Hydrogen sulfide + Pyruvate + Ammonia (R00782, EC 4.4.1.28). Catalysed by L-cysteine desulfidase: Ndas_3306.
  3-Sulfino-L-alanine => 3-Sulfinylpyruvate. 3-Sulfino-L-alanine + 2-Oxoglutarate <=> 3-Sulfinylpyruvate + L-Glutamate (R02619, EC 2.6.1.1). Catalysed by aspartate aminotransferase: Ndas_0583, Ndas_5107.
  Mercaptopyruvate => Pyruvate. Mercaptopyruvate + Thioredoxin <=> Hydrogen sulfide + Pyruvate + Thioredoxin disulfide (R03105, EC 2.8.1.2). Catalysed by thiosulfate/3-mercaptopyruvate sulfurtransferase: Ndas_4351, Ndas_5179.
  L-Cysteine <=> Mercaptopyruvate. L-Cysteine + 2-Oxoglutarate <=> Mercaptopyruvate + Glutamate (R00896, EC 2.6.1.1). Catalysed by aspartate aminotransferase: Ndas_0583, Ndas_5107.
  L-Cysteate <=> 3-Sulfopyruvate. L-Cysteate + 2-Oxoglutarate <=> 3-Sulfopyruvate + L-Glutamate (R02433, EC 2.6.1.1). Catalysed by aspartate aminotransferase: Ndas_0583, Ndas_5107.
  L-Serine => Dehydroalanine. L-Serine <=> Dehydroalanine + H2O (R00590, EC 4.3.1.17). Catalysed by L-serine dehydratase: Ndas_0423.
  O-Phospho-L-serine <=> 3-Phosphonooxypyruvate. O-Phospho-L-serine + 2-Oxoglutarate <=> 3-Phosphonooxypyruvate + L-Glutamate (R04173, EC 2.6.1.52). Catalysed by phosphoserine aminotransferase: Ndas_4171.
  3-Phosphonooxypyruvate <=> 3-Phospho-D-glycerate. 3-Phospho-D-glycerate + NAD+ <=> 3-Phosphonooxypyruvate + NADH + H+ (R01513, EC 1.1.1.95). Catalysed by D-3-phosphoglycerate dehydrogenase / 2-oxoglutarate reductase: Ndas_0174.
  O-Phospho-L-serine => L-Cysteine. O-Phospho-L-serine + Hydrogen sulfide <=> L-Cysteine + Orthophosphate (R07274, EC 2.5.1.47). Catalysed by cysteine synthase: Ndas_3306.
  (2R)-3-Sulfolactate <=> 3-Sulfopyruvate. (2R)-3-Sulfolactate + NAD+ <=> 3-Sulfopyruvate + NADH + H+ (R07136, EC 1.1.1.37). Catalysed by malate dehydrogenase: Ndas_0774.

This pathway is Cysteine and methionine metabolism - Nocardiopsis dassonvillei.
KEGG pathway nda00270
Class: Metabolism > Amino acid metabolism

Cysteine and methionine are sulfur-containing amino acids. Cysteine is synthesized from serine through different pathways in different organism groups. In bacteria and plants, cysteine is converted from serine (via acetylserine) by transfer of hydrogen sulfide. In animals, methionine-derived homocysteine is used as sulfur source and its condensation product with serine (cystathionine) is converted to cysteine. Cysteine is metabolized to pyruvate in multiple routes. Methionine is an essential amino acid, which animals cannot synthesize. In bacteria and plants, methionine is synthesized from aspartate. S-Adenosylmethionine (SAM), synthesized from methionine and ATP, is a methyl group donor in many important transfer reactions including DNA methylation for regulation of gene expression. SAM may also be used to regenerate methionine in the methionine salvage pathway.

Modules complete in this genome
  Methionine degradation (M00035)
